# Cell cycle organisation > mitosis and meiosis > metaphase to anaphase transition > Anaphase-Promoting Complex/Cyclosome (APC/C)-dependent ubiquitination > APC/C E3 ubiquitin protein ligase complex > catalytic core subcomplex > component APC11

Organism: Brassica oleracea
Source: MapMan bin assignment (PLAZA 5.0)

Genes assigned to this bin (2):
- BolC2t11928H
- BolC7t44690H

Identifier: 13.3.3.1.1.3.3
Parent bin: Cell cycle organisation > mitosis and meiosis > metaphase to anaphase transition > Anaphase-Promoting Complex/Cyclosome (APC/C)-dependent ubiquitination > APC/C E3 ubiquitin protein ligase complex > catalytic core subcomplex
